Pathway: Selenocompound metabolism - Paracoccus aestuarii
KEGG pathway paex00450
Organism: Paracoccus aestuarii (Prokaryotes > Bacteria > Alphaproteobacteria > Paracoccus)
Genes are placed on KEGG's reference pathway by orthology. The organism may not use every step.
Class: Metabolism > Metabolism of other amino acids

Reactions:
  L-Selenocysteine => L-Alanine + Hydrogen selenide. L-Selenocysteine + Reduced acceptor <=> Hydrogen selenide + L-Alanine + Acceptor (R03599, EC 4.4.1.16). Catalysed by cysteine desulfurase / selenocysteine lyase: JHW48_07270.
  Hydrogen selenide => Selenophosphoric acid. ATP + Hydrogen selenide + H2O <=> AMP + Selenophosphoric acid + Orthophosphate (R03595, EC 2.7.9.3). Catalysed by selenide, water dikinase: selD (JHW48_09935).
  L-Seryl-tRNA(Sec) + Selenophosphoric acid => L-Selenocysteinyl-tRNA(Sec). L-Seryl-tRNA(Sec) + Selenophosphoric acid <=> L-Selenocysteinyl-tRNA(Sec) + Orthophosphate (R08219, EC 2.9.1.1). Catalysed by L-seryl-tRNA(Ser) seleniumtransferase: JHW48_17690.
  Selenate => Adenylyl selenate. ATP + Selenate <=> Diphosphate + Adenylyl selenate (R04929, EC 2.7.7.4). Catalysed by sulfate adenylyltransferase: JHW48_10010.
  L-Selenocystathionine => Selenohomocysteine. L-Selenocystathionine + H2O <=> Selenohomocysteine + Ammonia + Pyruvate (R04941, EC 4.4.1.13). Catalysed by cysteine-S-conjugate beta-lyase: JHW48_13460.
  Selenohomocysteine => L-Selenomethionine. Selenohomocysteine + 5-Methyltetrahydropteroyltri-L-glutamate <=> L-Selenomethionine + Tetrahydropteroyltri-L-glutamate (R09365, EC 2.1.1.13). Catalysed by 5-methyltetrahydrofolate--homocysteine methyltransferase: bmt (JHW48_02310), JHW48_09120, metH (JHW48_09125).
  L-Selenomethionine => Selenomethionyl-tRNA(Met). ATP + L-Selenomethionine + tRNA(Met) <=> AMP + Diphosphate + Selenomethionyl-tRNA(Met) (R04773, EC 6.1.1.10). Catalysed by methionyl-tRNA synthetase: JHW48_14005.
  Selenite => Hydrogen selenide. Hydrogen selenide + 3 NADP+ + 3 H2O <=> Selenite + 3 NADPH + 5 H+ (R03596, EC 1.8.1.9). Catalysed by thioredoxin reductase (NADPH): trxB (JHW48_10020).
  Methylselenic acid => Methaneselenol. 2 NADPH + 2 H+ + Methylselenic acid <=> 2 NADP+ + 2 H2O + Methaneselenol (R09372, EC 1.8.1.9). Catalysed by thioredoxin reductase (NADPH): trxB.
